L-valine biosynthesis in Cuniculiplasma divulgatum

Class: Amino-acid biosynthesis. Proteins placed by automatic annotation (unreviewed entries).

Sub-pathway: L-valine from pyruvate
Step 4 of 4: branched-chain-amino-acid transaminase (EC 2.6.1.42). Genes: ilvE (CPM_1869, A0A1R4A9J4)
  L-leucine + 2-oxoglutarate = 4-methyl-2-oxopentanoate + L-glutamate [RHEA:18321]
  L-valine + 2-oxoglutarate = 3-methyl-2-oxobutanoate + L-glutamate [RHEA:24813]
  L-isoleucine + 2-oxoglutarate = (S)-3-methyl-2-oxopentanoate + L-glutamate [RHEA:24801]
